# Arginine biosynthesis - Loigolactobacillus coryniformis subsp. torquens
KEGG pathway lcy00220
Organism: Loigolactobacillus coryniformis subsp. torquens (Prokaryotes > Bacteria > Bacilli > Loigolactobacillus)
The steps and any description are KEGG's general ones. This genome's genes are matched to them by orthology.
Class: Metabolism > Amino acid metabolism

Ornithine biosynthesis, glutamate => ornithine (module M00028, complete in this genome):
(1) L-Glutamate => N-Acetyl-L-glutamate. Acetyl-CoA + L-Glutamate <=> CoA + N-Acetyl-L-glutamate (R00259, EC 2.3.1.1). Catalysed by glutamate N-acetyltransferase / amino-acid N-acetyltransferase: LC20004_02270.
(2) N-Acetyl-L-glutamate => N-Acetyl-L-glutamate 5-phosphate. ATP + N-Acetyl-L-glutamate <=> ADP + N-Acetyl-L-glutamate 5-phosphate (R02649, EC 2.7.2.8). Catalysed by acetylglutamate kinase: LC20004_02275.
(3) N-Acetyl-L-glutamate 5-phosphate => N-Acetyl-L-glutamate 5-semialdehyde. N-Acetyl-L-glutamate 5-semialdehyde + Orthophosphate + NADP+ <=> N-Acetyl-L-glutamate 5-phosphate + NADPH + H+ (R03443, EC 1.2.1.38). Catalysed by N-acetyl-gamma-glutamyl-phosphate reductase: LC20004_02265.
(4) N-Acetyl-L-glutamate 5-semialdehyde => N-Acetylornithine. N-Acetylornithine + 2-Oxoglutarate <=> N-Acetyl-L-glutamate 5-semialdehyde + L-Glutamate (R02283, EC 2.6.1.11). Catalysed by acetylornithine/N-succinyldiaminopimelate aminotransferase: argD (LC20004_02280).
(5) N-Acetylornithine <=> L-Ornithine. N-Acetylornithine + L-Glutamate <=> L-Ornithine + N-Acetyl-L-glutamate (R02282, EC 2.3.1.35). Catalysed by glutamate N-acetyltransferase / amino-acid N-acetyltransferase: LC20004_02270.

Arginine biosynthesis, ornithine => arginine (module M00844, complete in this genome):
(1) Carbamoyl phosphate + L-Ornithine => L-Citrulline. Carbamoyl phosphate + L-Ornithine <=> Orthophosphate + L-Citrulline (R01398, EC 2.1.3.3). Catalysed by ornithine carbamoyltransferase: LC20004_02285.
(2) L-Citrulline + L-Aspartate => N-(L-Arginino)succinate. ATP + L-Citrulline + L-Aspartate <=> AMP + Diphosphate + N-(L-Arginino)succinate (R01954, EC 6.3.4.5). Catalysed by argininosuccinate synthase: LC20004_10855.
(3) N-(L-Arginino)succinate => L-Arginine + Fumarate. N-(L-Arginino)succinate <=> Fumarate + L-Arginine (R01086, EC 4.3.2.1). Catalysed by argininosuccinate lyase: LC20004_10850.

Ornithine-ammonia cycle (module M00978, partly present):
(1) Ammonia => L-Glutamine. ATP + L-Glutamate + Ammonia <=> ADP + Orthophosphate + L-Glutamine (R00253, EC 6.3.1.2). Catalysed by glutamine synthetase: LC20004_08795.
(2) L-Glutamine => Carbamoyl phosphate. 2 ATP + L-Glutamine + HCO3- + H2O <=> 2 ADP + Orthophosphate + L-Glutamate + Carbamoyl phosphate (R00575, EC 6.3.5.5). Catalysed by carbamoyl-phosphate synthase large subunit: LC20004_02255, LC20004_07920; carbamoyl-phosphate synthase small subunit: LC20004_02260, LC20004_07925.
(3) Carbamoyl phosphate => L-Citrulline. Reaction R01398 (LC20004_02285), as in step 1 of module M00844.
(4) L-Citrulline => N-(L-Arginino)succinate. Reaction R01954 (LC20004_10855), as in step 2 of module M00844.
(5) N-(L-Arginino)succinate => L-Arginine. Reaction R01086 (LC20004_10850), as in step 3 of module M00844.
(6) L-Arginine => CO2 + Ammonia. Reaction R13308. No gene is listed for this step.

Further reactions:
Ammonia <=> Carbamoyl phosphate. ATP + Ammonia + HCO3- <=> ADP + Carbamoyl phosphate + H2O (R00150, EC 2.7.2.2). Catalysed by carbamate kinase: LC20004_04310.
L-Glutamate <=> Ammonia. L-Glutamate + NADP+ + H2O <=> 2-Oxoglutarate + Ammonia + NADPH + H+ (R00248, EC 1.4.1.4). Catalysed by glutamate dehydrogenase (NADP+): LC20004_10585.
L-Glutamine => Ammonia. L-Glutamine + H2O <=> L-Glutamate + Ammonia (R00256, EC 3.5.1.2, 6.3.5.5). Catalysed by carbamoyl-phosphate synthase large subunit: LC20004_02255, LC20004_07920; carbamoyl-phosphate synthase small subunit: LC20004_02260, LC20004_07925; phosphoribosylformylglycinamidine synthase subunit PurQ / glutaminase: LC20004_06825.

Modules complete in this genome:
Ornithine biosynthesis, glutamate => ornithine (M00028)
Arginine biosynthesis, ornithine => arginine (M00844)
